Sptbn4
Organism: Rattus norvegicus (translated from human by orthology)
Evidence: text mining, prediction, high-throughput screens or automatic expansion of pathway diagrams; not curated as such by hand
Identifier: A0A0G2K677
Protein name: Spectrin beta chain, non-erythrocytic 4

Text-mined or predicted regulation:
Rps6ka3 acts on Sptbn4 [NetworKIN; PMID 17570479]
Fos (Protein c-Fos) regulates transcription of Sptbn4 [PAZAR, DoRothEA confidence D; PMID 20139302]
Transcription factors without a cited paper, each regulates transcription of Sptbn4: A0A0G2K7Q3, A0A8I5ZJF5, A0A8I6AMA1, A0A8I6GBK7, A6K2T4, A6KCI3, Atf7, B0BMU5, Bhlhe40, Creb1, Crem, E2f6, Erg, Esr2, Fli1, Foxk2, Foxp2, Hsf1, Klf5, Max, Maz, Mbd2, Mbd3, Mnt, Mxi1, Myc, Neurod1, Nfe2, Nfya, Nfyb, Nrf1, Pknox1, Q6MG87, Satb1, Snapc4, Sp1, Tbp, Tfap2a, Zbtb7a, Zfp1007l1, Zfp263, Zfp273l-ps1, Zkscan1, Znf143, Znf24, Znf740 [ReMap, DoRothEA confidence D]; A0A8I5ZMQ8 [ENCODE-proximal, PAZAR, ReMap, DoRothEA confidence B]; Clock, Sp4 [HOCOMOCO, ReMap, DoRothEA confidence C]; Egr1 [PAZAR, ReMap, DoRothEA confidence B]; Esr1, Ets1, Foxa1, Hnf4a, Tfap2c [PAZAR, DoRothEA confidence D]; Usf2 [JASPAR, ReMap, DoRothEA confidence C]